One subsystem of EMBL GEMs Pseudomonas thermotolerans DSM 14292, a genome-scale metabolic model of Pseudomonas thermotolerans DSM 14292: 16 reactions and 8 genes.
The model file names no subsystems; reactions are grouped by the subsystem or pathway that their identifiers have in BiGG, VMH, KEGG or MetaCyc, so a group may be only a fragment of its pathway.

- L-Lysine + O2 => CO2 + H+ + H2O + 5-Aminopentanamide in the cytosol. Lysine oxygenase (EC 1.13.12.2), no gene assigned.
- H2O + 5-Aminopentanamide => 5-Aminopentanoate + Ammonia in the cytosol. APENTAMAH (EC 3.5.1.30), encoded by WP_017937341.1.
- 2-Oxoglutarate + 5-Aminopentanoate <=> L-Glutamate + 5-Oxopentanoate in the cytosol. 5-aminopentanoate:2-oxoglutarate aminotransferase (EC 2.6.1.48), encoded by WP_017938159.1.
- L-Glutamate + 2 Oxoadipate <=> 2-Oxoglutarate + L 2 Aminoadipate in the cytosol. 2 aminoadipate transaminase (EC 2.6.1.39), no gene assigned.
- H2O + NAD+ + 5-Oxopentanoate => 2 H+ + NADH + Glutarate in the cytosol. Glutarate-semialdehyde:NAD+ oxidoreductase (EC 1.2.1.20), encoded by WP_017938160.1 or WP_017938852.1 or WP_017940239.1.
- ATP + CoA + Glutarate => ADP + Phosphate + Glutaryl-CoA in the cytosol. Glutaryl-CoA synthetase (EC 6.2.1.6), no gene assigned.
- FAD + H+ + Glutaryl-CoA => Crotonoyl-CoA + CO2 + FADH2 in the cytosol. Glutaryl-CoA dehydrogenase (citosol) (EC 1.3.99.7), encoded by WP_017940206.1.
- L-Lysine <=> D-Lysine in the cytosol. Lysine racemase (EC 5.1.1.9), no gene assigned.
- Pyruvate + D-Lysine <=> D-Alanine + 6-Amino-2-oxohexanoate in the cytosol. D Lysinepyruvate aminotransferase, no gene assigned.
- 6-Amino-2-oxohexanoate <=> H2O + Delta1-Piperideine-2-carboxylate in the cytosol. PPD2CSPp spontaneous cyclization reaction, no gene assigned.
- H+ + NADPH + Delta1-Piperideine-2-carboxylate => NADP+ + L-Pipecolate in the cytosol. L PipecolateNADP 2 oxidoreductase (EC 1.5.1.21), no gene assigned.
- O2 + L-Pipecolate => H+ + Hydrogen peroxide + 2,3,4,5-Tetrahydropyridine-2-carboxylate in the cytosol. L Pipecolateoxygen 1 6 oxidoreductase (EC 1.5.3.7), no gene assigned.
- H+ + H2O + 2,3,4,5-Tetrahydropyridine-2-carboxylate <=> L 2 Aminoadipate 6 semialdehyde in the cytosol. AAPSAS (EC 1.2.1.31, 1.4.1.18), no gene assigned.
- H2O + NAD+ + L 2 Aminoadipate 6 semialdehyde => 2 H+ + NADH + L 2 Aminoadipate in the cytosol. L-aminoadipate-semialdehyde dehydrogenase (NADH) (EC 1.2.1.31), no gene assigned.
- H+ + 2 Oxoadipate + Lipoamide => CO2 + S-Glutaryldihydrolipoamide in the cytosol. 2 Oxoadipatelipoamde 2 oxidoreductase decarboxylating and acceptor succinylating (EC 1.2.4.2), encoded by WP_017939315.1.
- CoA + S-Glutaryldihydrolipoamide => Dihydrolipoamide + Glutaryl-CoA in the cytosol. Glutaryl CoAdihydrolipoamide S succinyltransferase (EC 2.3.1.61), encoded by WP_026146603.1.

Genes: WP_017937341.1, WP_017938159.1, WP_026146603.1, WP_017940206.1, WP_017939315.1, WP_017938160.1, WP_017938852.1, WP_017940239.1

Subsystem: Lysine metabolism